# Protein biosynthesis > ribosome biogenesis > large ribosomal subunit (LSU) > LSU processome > pre-60S ribosomal subunit nuclear export > export factor (Bud20)

Organism: Lupinus albus
Source: MapMan bin assignment (PLAZA 5.0)

Genes assigned to this bin (1):
- Lalb_Chr02g0155801

Identifier: 17.1.2.2.2.3
Parent bin: Protein biosynthesis > ribosome biogenesis > large ribosomal subunit (LSU) > LSU processome > pre-60S ribosomal subunit nuclear export
